Pathway: Pentose and glucuronate interconversions - Bradyrhizobium pachyrhizi
KEGG pathway bpah00040
Organism: Bradyrhizobium pachyrhizi (Prokaryotes > Bacteria > Alphaproteobacteria > Bradyrhizobium)
Derived from the reference map by orthology, which does not show that the pathway is active here.
Class: Metabolism > Carbohydrate metabolism

Pectin degradation (module M00081, partly present)
(1) Pectin => Pectate. Pectin + n H2O <=> n Methanol + Pectate (R02362, EC 3.1.1.11). Catalysed by pectinesterase: QA639_34305.
(2) Pectate => Digalacturonate. Pectate + H2O <=> Digalacturonate + Pectate (R02360, EC 3.2.1.15). Catalysed by polygalacturonase: QA639_34310.
(3) Digalacturonate => D-Galacturonate. Reaction R07413. No gene is listed for this step.

Further reactions
  UDP-glucose <=> UDP-glucuronate. UDP-glucose + H2O + 2 NAD+ <=> UDP-glucuronate + 2 NADH + 2 H+ (R00286, EC 1.1.1.22). Catalysed by UDPglucose 6-dehydrogenase: QA639_16265.
  Xylitol <=> D-Xylulose. Xylitol + NAD+ <=> D-Xylulose + NADH + H+ (R01896, EC 1.1.1.14). Catalysed by L-iditol 2-dehydrogenase: QA639_29825.
  D-Glucose 1-phosphate => UDP-glucose. UTP + D-Glucose 1-phosphate <=> Diphosphate + UDP-glucose (R00289, EC 2.7.7.9). Catalysed by UTP--glucose-1-phosphate uridylyltransferase: galU (QA639_38175).
  D-Xylose => D-Xylonolactone. D-Xylose + NAD+ <=> D-Xylonolactone + NADH + H+ (R01429, EC 1.1.1.175). Catalysed by D-xylose 1-dehydrogenase: QA639_10195.
  D-Xylonate <=> 2-Dehydro-3-deoxy-D-xylonate. D-Xylonate <=> 2-Dehydro-3-deoxy-D-xylonate + H2O (R02429, EC 4.2.1.82). Catalysed by xylonate dehydratase: QA639_18635.
  2,5-Dioxopentanoate => 2-Oxoglutarate. 2,5-Dioxopentanoate + NAD+ + H2O <=> 2-Oxoglutarate + NADH + H+ (R11768, EC 1.2.1.-). Catalysed by alpha-ketoglutaric semialdehyde dehydrogenase: QA639_10690.
  Pectate => D-Galacturonate. Pectate + H2O <=> D-Galacturonate + Pectate (R01982, EC 3.2.1.15). Catalysed by polygalacturonase: QA639_34310.
  2-Dehydro-3-deoxy-D-gluconate <=> (4S)-4,6-Dihydroxy-2,5-dioxohexanoate. 2-Dehydro-3-deoxy-D-gluconate + NAD+ <=> (4S)-4,6-Dihydroxy-2,5-dioxohexanoate + NADH + H+ (R01542, EC 1.1.1.127). Catalysed by 2-dehydro-3-deoxy-D-gluconate 5-dehydrogenase: QA639_20690.
  D-Ribulose 5-phosphate <=> D-Xylulose 5-phosphate (R01529, EC 5.1.3.1). Catalysed by ribulose-phosphate 3-epimerase: rpe (QA639_27705).
  D-Ribulose <=> D-Ribulose 5-phosphate. ATP + D-Ribulose <=> ADP + D-Ribulose 5-phosphate (R01526, EC 2.7.1.47). Catalysed by D-ribulokinase: QA639_08420; D-ribulokinase: QA639_32595.
  D-Ribulose 1-phosphate <=> Glycerone phosphate + Glycolaldehyde (R12696, EC 4.1.2.17). Catalysed by L-fuculose-phosphate aldolase: QA639_32550.
  Ribitol <=> D-Ribulose. Ribitol + NAD+ <=> D-Ribulose + NADH + H+ (R01895, EC 1.1.1.56). Catalysed by ribitol 2-dehydrogenase: QA639_27960.
